RNA processing > RNA modification > tRNA methylation > TRM11-TRM112 tRNA guanosine-methyltransferase complex > component TRM112
Chara braunii, MapMan bin assignment (PLAZA 5.0)

Identifier: 16.5.7.5.2
Parent bin: RNA processing > RNA modification > tRNA methylation > TRM11-TRM112 tRNA guanosine-methyltransferase complex

Genes assigned to this bin (1):
- CBR_g44926
